Histidine biosynthesis in Mesoterricola silvestris W79

Genome GCF_030295405.1 (Acidobacteriota); 10 of 11 orthologous groups present.

- PrsA, Phosphoribosylpyrophosphate synthetase (COG0462; EC 2.7.6.1): R2J76_RS01775 (WP_316414054.1, 316 aa)
- HisG, ATP phosphoribosyltransferase (COG0040; EC 2.4.2.17): R2J76_RS04545 (WP_316414617.1, 279 aa)
- HisI2, Phosphoribosyl-ATP pyrophosphohydrolase (COG0140; EC 3.6.1.31): R2J76_RS04570 (WP_316414622.1, 422 aa)
- HisI1, Phosphoribosyl-AMP cyclohydrolase (COG0139; EC 3.5.4.19): R2J76_RS04570 (WP_316414622.1, 422 aa)
- HisA, Phosphoribosylformimino-5-aminoimidazole carboxamide ribonucleotide (ProFAR) isomerase (COG0106; EC 5.3.1.16): R2J76_RS04570 (WP_316414622.1, 422 aa), R2J76_RS21150 (WP_316413652.1, 236 aa)
- HisF, Imidazole glycerol-phosphate, synthase subunit (COG0107; EC 4.3.2.10): R2J76_RS04565 (WP_316414621.1, 249 aa), R2J76_RS04660 (WP_316414639.1, 203 aa)
- HisH, Imidazole glycerol-phosphate synthase, glutamine amidotransferase subunit (COG0118; EC 4.3.2.10): R2J76_RS04560 (WP_316414620.1, 194 aa), R2J76_RS04655 (WP_316414638.1, 208 aa)
- HisB2, Imidazole glycerol-phosphate dehydratase (COG0131; EC 4.2.1.19): R2J76_RS04555 (WP_316414619.1, 186 aa)
- HisB1/GmhB, Histidinol phosphatase, HAD superfamily (COG0241; EC 3.1.3.15): R2J76_RS07260 (WP_316415161.1, 195 aa)
- HisD, Histidinol dehydrogenase (COG0141; EC 1.1.1.23): R2J76_RS04575 (WP_316414623.1, 414 aa)
Not found in this genome: HIS2 (COG1387)
